TRNA-queuosine biosynthesis in Leyella stercorea

Class: tRNA modification. Proteins placed by automatic annotation (unreviewed entries).

Member: preQ1 synthase (EC 1.7.1.13). Genes: queF (DW060_03975, A0A3C0CEH8)
  7-aminomethyl-7-carbaguanine + 2 NADP(+) = 7-cyano-7-carbaguanine + 2 NADPH + 3 H(+) [RHEA:13409]
Member: tRNA-guanosine(34) preQ1 transglycosylase (EC 2.4.2.29). Genes: tgt (DW060_09310, A0A3R6JAE0)
  7-aminomethyl-7-carbaguanine + guanosine(34) in tRNA = 7-aminomethyl-7-carbaguanosine(34) in tRNA + guanine [RHEA:24104]
